Vesicle trafficking > ER export trafficking > vesicle tethering > TRAPP-I tethering complex > component TRAPPC3/BET3
Carica papaya, MapMan bin assignment (PLAZA 5.0)

Identifier: 22.1.3.1.3
Parent bin: Vesicle trafficking > ER export trafficking > vesicle tethering > TRAPP-I tethering complex

Genes assigned to this bin (2):
- Cpa.g.sc2.173
- Cpa.g.sc97.62
